Molybdopterin biosynthesis in Prauserella isguenensis

Class: Cofactor biosynthesis. Proteins placed by automatic annotation (unreviewed entries).

Member: molybdopterin molybdotransferase (EC 2.10.1.1). Genes: FHS23_001451 (A0A839RYB9), FHS23_001288 (A0A839RYV9)
  adenylyl-molybdopterin + molybdate = Mo-molybdopterin + AMP + H(+) [RHEA:35047]
Member: GTP 3',8-cyclase (EC 4.1.99.22). Genes: moaA (FHS23_001319, A0A839RZ45)
  GTP + AH2 + S-adenosyl-L-methionine = (8S)-3',8-cyclo-7,8-dihydroguanosine 5'-triphosphate + 5'-deoxyadenosine + L-methionine + A + H(+) [RHEA:49576]
Member: cyclic pyranopterin monophosphate synthase (EC 4.6.1.17). Genes: moaC (FHS23_001315, A0A839RZS3)
  (8S)-3',8-cyclo-7,8-dihydroguanosine 5'-triphosphate = cyclic pyranopterin phosphate + diphosphate [RHEA:49580]
Other members. Genes: FHS23_001316 (A0A839RX39)
